Riboflavin metabolism - Neodiprion lecontei (redheaded pine sawfly)
KEGG pathway nlo00740
Organism: Neodiprion lecontei (redheaded pine sawfly) (Eukaryotes > Animals > Insects > Hymenoptera)
Projected from a reference pathway through KEGG orthologs, so not all of it need apply to this organism.
Class: Metabolism > Metabolism of cofactors and vitamins

[Reactions]
* Riboflavin => FMN. ATP + Riboflavin <=> ADP + FMN (R00549, EC 2.7.1.26). Catalysed by riboflavin kinase: 107216748, 107218837.
* FMN => FAD. ATP + FMN <=> Diphosphate + FAD (R00161, EC 2.7.7.2). Catalysed by FAD synthetase: 107227575, 107218683.
* FMN => Riboflavin. FMN + H2O <=> Riboflavin + Orthophosphate (R00548, EC 3.1.3.2). Catalysed by low molecular weight phosphotyrosine protein phosphatase: 107228088; lysosomal acid phosphatase: 107217619, 107217632, 107226695, 107226925, Acph-1 (107227862).
